A KEGG organism pathway
Organism: Tannerella forsythia (Prokaryotes > Bacteria > Bacteroidota > Tannerella)
Projected from a reference pathway through KEGG orthologs, so not all of it need apply to this organism.

Genes:
rpoB (BFO_1947): DNA-directed RNA polymerase, beta subunit [K03043; EC 2.7.7.6]
rpoC (BFO_1948): DNA-directed RNA polymerase, beta' subunit [K03046; EC 2.7.7.6]
rpoA (BFO_1573): DNA-directed RNA polymerase, alpha subunit [K03040; EC 2.7.7.6]

Name of this pathway: RNA polymerase - Tannerella forsythia
KEGG pathway tfo03020
Class: Genetic Information Processing > Transcription
